4-aminobutanoate degradation in Kluyveromyces dobzhanskii CBS 2104

Class: Amino-acid degradation. Proteins placed by automatic annotation (unreviewed entries).

Member: succinate-semialdehyde dehydrogenase (NAD(+)) (EC 1.2.1.24); succinate-semialdehyde dehydrogenase [NAD(P)(+)] (EC 1.2.1.16); succinate-semialdehyde dehydrogenase (NADP(+)) (EC 1.2.1.79). Genes: KLDO_g3112 (A0A0A8L9S3)
  succinate semialdehyde + NAD(+) + H2O = succinate + NADH + 2 H(+) [RHEA:13217]
  succinate semialdehyde + NADP(+) + H2O = succinate + NADPH + 2 H(+) [RHEA:13213]
